PlantSEED subsystem: Phenylpropanoids general biosynthesis

Organism: Citrus sinensis. PlantSEED functional roles with their genes and reactions; genes were assigned by protein similarity to curated Arabidopsis enzymes.

Phenylalanine ammonia-lyase (EC 4.3.1.24)
  genes: orange1.1g004955m, orange1.1g016039m, orange1.1g005031m, orange1.1g037382m
  L-Phenylalanine <=> NH3 + (E)-Cinnamate
  L-Tyrosine => NH3 + 4-Coumarate
Trans-cinnamate 4-monooxygenase (EC 1.14.13.11)
  genes: orange1.1g021610m, orange1.1g012770m
  NADPH + O2 + H+ + (E)-Cinnamate => H2O + NADP + 4-Coumarate
Ferulate-5-hydroxylase (EC 1.14.13.-)
  genes: orange1.1g009497m, orange1.1g010226m
  NADPH + O2 + H+ + Ferulaldehyde => H2O + NADP + 5-Hydroxyconiferaldehyde
  NADPH + O2 + H+ + Ferulate => H2O + NADP + 5-Hydroxyferulate
Coniferyl-aldehyde dehydrogenase (EC 1.2.1.68)
  genes: orange1.1g038769m, orange1.1g015042m, orange1.1g010735m, orange1.1g047489m
  H2O + NADP + Sinapaldehyde => NADPH + 2 H+ + Sinapate
  H2O + NAD + Ferulaldehyde <=> NADH + 2 H+ + Ferulate
  H2O + NADP + Ferulaldehyde <=> NADPH + 2 H+ + Ferulate

Class: Cell wall

MetaCyc pathways covered: ferulate and sinapate biosynthesis; trans-cinnamoyl-CoA biosynthesis; phenylpropanoid biosynthesis, initial reactions